Staphylococcus aureus AR465
===========================

Carbohydrate-active enzymes of this genome, by CAZy family (locus or protein name [GenBank protein]).
Taxonomy ID: 1280
Lineage: cellular organisms; Bacteria; Bacillati; Bacillota; Bacilli; Caryophanales; Staphylococcaceae; Staphylococcus
Glycoside Hydrolases (GH) in 17 proteins; GlycosylTransferases (GT) in 22 proteins; Polysaccharide Lyases (PL) in 1 proteins; Carbohydrate Esterases (CE) in 2 proteins; Carbohydrate-Binding Modules (CBM) in 6 proteins

GH1 (3): CSC50_1343 (fragment) [AWE59657.1]; CSC50_0568 (BglA) [AWE58467.1]; CSC50_1407 (fragment) [AWE60019.1]
GH13 (2): CSC50_0386 (TreC) [AWE59302.1]; CSC50_2115 (MalA) [AWE59440.1]
GH32 (1): CSC50_1568 [AWE58047.1]
GH73 (5): CSC50_2641 (AtL) [AWE60258.1]; CSC50_1855 [AWE58403.1]; CSC50_2783 [AWE58382.1]; CSC50_1229 [AWE59451.1]; CSC50_0896 [AWE57921.1]
GH170 (1): CSC50_0643 [AWE59324.1]
GHnc (5): CSC50_1396 [AWE58951.1]; CSC50_1636 [AWE59713.1]; CSC50_0972 [AWE57831.1]; CSC50_2189 [AWE59105.1]; CSC50_1507 [AWE60148.1]
GT2 (5): CSC50_0873 (PgaC) [AWE58296.1]; CSC50_0979 (CrtQ) [AWE57724.1]; CSC50_0137 [AWE60063.1]; CSC50_0576 [AWE58919.1]; CSC50_0200 [AWE58503.1]
GT4 (8): CSC50_0273 [AWE59309.1]; CSC50_0675 [AWE58173.1]; CSC50_0672 (fragment) [AWE57879.1]; CSC50_0892 (GtfA) [AWE57843.1]; CSC50_0274 [AWE58615.1]; CSC50_2658 (fragment) [AWE59983.1]; CSC50_0702 [AWE58523.1]; CSC50_2231 (BshA) [AWE58708.1]
GT8 (1): CSC50_0893 (GtfB) [AWE60072.1]
GT26 (1): CSC50_0204 [AWE58783.1]
GT28 (2): CSC50_2677 (UgtP) [AWE58968.1]; CSC50_2272 (MurG) [AWE58658.1]
GT51 (3): CSC50_2239 [AWE57759.1]; CSC50_1898 [AWE59240.1]; CSC50_1717 (MgT) [AWE59888.1]
GT119 (2): CSC50_2581 [AWE57827.1]; CSC50_1519 [AWE57618.1]
PL8 (1): CSC50_1330 [AWE58955.1]
CE4 (1): CSC50_0872 (IcaB) [AWE59638.1]
CE9 (1): CSC50_0140 (NagA) [AWE59081.1]
CBM50 (4): CSC50_0721 (SpA) [AWE59764.1]; CSC50_2210 (EbpS) [AWE57979.1]; CSC50_2443 [AWE57956.1]; CSC50_0087 [AWE58993.1]
CBM50+CBM50 (1): CSC50_0176 [AWE60307.1]
CBM50+CBM50+CBM50 (1): CSC50_0397 [AWE60319.1]